Thiamine metabolism in unclassified Clostridiales 2 (metagenomic species pangenome msp_1135)
Subsystem of Gut microbiome atlas model msp_1135, a genome-scale metabolic model of unclassified Clostridiales 2 (metagenomic species pangenome msp_1135). It holds 10 reactions.
The model file names no subsystems; reactions are grouped by the subsystem or pathway that their identifiers have in BiGG, VMH, KEGG or MetaCyc, so a group may be only a fragment of its pathway.

1. ATP:4-amino-5-hydroxymethyl-2-methylpyrimidine 5-phosphotransferase, EC 2.7.1.49
   ATP + Toxopyrimidine => ADP + 4-Amino-5-phosphomethyl-2-methylpyrimidine  (cytosol)

2. ATP:4-amino-2-methyl-5-phosphomethylpyrimidine phosphotransferase, EC 2.7.4.7
   ATP + 4-Amino-5-phosphomethyl-2-methylpyrimidine <=> ADP + 4-Amino-2-methyl-5-diphosphomethylpyrimidine  (cytosol)

3. 2-Methyl-4-amino-5-hydroxymethylpyrimidine-diphosphate:4-methyl-5-, EC 2.5.1.3
   H+ + 4-Methyl-5--2-phosphoethyl-thiazole + 4-Amino-2-methyl-5-diphosphomethylpyrimidine <=> PPi + Thiamine phosphate  (cytosol)

4. thiamin phosphatase, extracellular, EC 3.1.3.-, 3.1.3.2
   H2O + Thiamine phosphate => Phosphate + H+ + Thiamin  (cytosol)

5. ATP:thiamin pyrophosphotransferase, EC 2.7.6.2
   ATP + Thiamin => AMP + TPP  (cytosol)

6. Thiamin diphosphate phosphohydrolase, EC 3.6.1.15
   H2O + TPP => Phosphate + H+ + Thiamine phosphate  (cytosol)

7. ATP:thiamin pyrophosphotransferase, EC 2.7.4.15, 2.7.6.2
   ATP + TPP <=> ADP + Thiamin triphosphate  (cytosol)

8. ATP:4-methyl-5-(2-hydroxyethyl)-thiazole 2-phosphotransferase, EC 2.7.1.50
   ATP + 4-Methyl-5--2-hydroxyethyl-thiazole => ADP + 4-Methyl-5--2-phosphoethyl-thiazole  (cytosol)

9. 1-Deoxy-D-xylulose-5-phosphate pyruvate-lyase (carboxylating), EC 2.2.1.7
   Pyruvate + H+ + Glyceraldehyde3-phosphate => CO2 + 1-deoxy-D-xylulose5-phosphate  (cytosol)

10. L-cysteine:[ThiI] sulfurtransferase, EC 2.8.1.7
   L-Cysteine + C15811 <=> L-Alanine + C15812  (cytosol)